Fatty acid beta-oxidation in Aureimonas phyllosphaerae

Class: Lipid metabolism. Proteins placed by automatic annotation (unreviewed entries).

Member: long-chain-acyl-CoA dehydrogenase (EC 1.3.8.8); medium-chain acyl-CoA dehydrogenase (EC 1.3.8.7). Genes: GGR05_001130 (A0A7W6BQE4)
  a long-chain 2,3-saturated fatty acyl-CoA + oxidized [electron-transfer flavoprotein] + H(+) = a long-chain (2E)-enoyl-CoA + reduced [electron-transfer flavoprotein] [RHEA:17721]
  a medium-chain 2,3-saturated fatty acyl-CoA + oxidized [electron-transfer flavoprotein] + H(+) = a medium-chain (2E)-enoyl-CoA + reduced [electron-transfer flavoprotein] [RHEA:14477]
Member: 3-hydroxyacyl-CoA dehydrogenase (EC 1.1.1.35). Genes: GGR05_001132 (A0A7W6BS48), GGR05_002770 (A0A7W6FUZ4)
  a (3S)-3-hydroxyacyl-CoA + NAD(+) = a 3-oxoacyl-CoA + NADH + H(+) [RHEA:22432]
